Organism: Syntrophotalea acetylenica. Proteins placed by automatic annotation (unreviewed entries).

Sub-pathway: S-methyl-5-thio-alpha-D-ribose 1-phosphate from S-methyl-5'-thioadenosine (phosphorylase route)
Step 1 of 1: S-methyl-5'-thioadenosine phosphorylase (EC 2.4.2.28). Genes: mtnP (A7E75_00240, A0A1L3GCG0)
  S-methyl-5'-thioadenosine + phosphate = 5-(methylsulfanyl)-alpha-D-ribose 1-phosphate + adenine [RHEA:11852]

Sub-pathway: L-methionine from S-methyl-5-thio-alpha-D-ribose 1-phosphate
Step 1 of 6: S-methyl-5-thioribose-1-phosphate isomerase (EC 5.3.1.23). Genes: mtnA (A7E75_10340, A0A1L3GHF6)
  5-(methylsulfanyl)-alpha-D-ribose 1-phosphate = 5-(methylsulfanyl)-D-ribulose 1-phosphate [RHEA:19989]

Pathway: L-methionine biosynthesis via salvage pathway (amino-acid biosynthesis) in Syntrophotalea acetylenica.
